Propanoate metabolism - Methylosinus sp. C49
KEGG pathway mecq00640
Organism: Methylosinus sp. C49 (Prokaryotes > Bacteria > Alphaproteobacteria > Methylosinus)
Projected from a reference pathway through KEGG orthologs, so not all of it need apply to this organism.
Class: Metabolism > Carbohydrate metabolism

Propanoyl-CoA metabolism, propanoyl-CoA => succinyl-CoA (module M00741, complete in this genome):
1. Propanoyl-CoA => (S)-Methylmalonyl-CoA. ATP + Propanoyl-CoA + HCO3- <=> ADP + Orthophosphate + (S)-Methylmalonyl-CoA (R01859, EC 6.4.1.3). Catalysed by propionyl-CoA carboxylase alpha subunit: pccA (MSC49_22850); propionyl-CoA carboxylase beta subunit: MSC49_34060.
2. (S)-Methylmalonyl-CoA <=> (R)-Methylmalonyl-CoA. (R)-Methylmalonyl-CoA <=> (S)-Methylmalonyl-CoA (R02765, EC 5.1.99.1). Catalysed by methylmalonyl-CoA/ethylmalonyl-CoA epimerase: MSC49_28080.
3. (R)-Methylmalonyl-CoA <=> Succinyl-CoA (R00833, EC 5.4.99.2). Catalysed by methylmalonyl-CoA mutase: mutA_1 (MSC49_33170), mutA_2 (MSC49_35790).

Further reactions:
Propenoyl-CoA <=> 3-Hydroxypropionyl-CoA. 3-Hydroxypropionyl-CoA <=> Propenoyl-CoA + H2O (R03045, EC 4.2.1.17). Catalysed by enoyl-CoA hydratase: MSC49_30920; 3-hydroxyacyl-CoA dehydrogenase / enoyl-CoA hydratase / 3-hydroxybutyryl-CoA epimerase: fadB (MSC49_35300).
2-Methylcitrate => (Z)-But-2-ene-1,2,3-tricarboxylate. 2-Methylcitrate <=> (Z)-But-2-ene-1,2,3-tricarboxylate + H2O (R04424, EC 4.2.1.79). Catalysed by 2-methylcitrate dehydratase: MSC49_22740.
(Z)-But-2-ene-1,2,3-tricarboxylate <=> (2S,3R)-3-Hydroxybutane-1,2,3-tricarboxylate. (2S,3R)-3-Hydroxybutane-1,2,3-tricarboxylate <=> (Z)-But-2-ene-1,2,3-tricarboxylate + H2O (R04425, EC 4.2.1.99). Catalysed by aconitate hydratase A / 2-methylisocitrate dehydratase: MSC49_05040.
Propanoyl-CoA <=> Propionyladenylate. Propionyladenylate + CoA <=> AMP + Propanoyl-CoA (R00926, EC 6.2.1.1). Catalysed by acetyl-CoA synthetase: acsA (MSC49_06060).
Propionyladenylate <=> Propanoate. ATP + Propanoate <=> Diphosphate + Propionyladenylate (R01354, EC 6.2.1.1). Catalysed by acetyl-CoA synthetase: acsA.
Propanoyl phosphate <=> Propanoyl-CoA. Propanoyl-CoA + Orthophosphate <=> Propanoyl phosphate + CoA (R00921, EC 2.3.1.8). Catalysed by phosphate acetyltransferase: MSC49_13970.
Thiamin diphosphate + 2-Oxobutanoate => 2-(alpha-Hydroxypropyl)thiamine diphosphate. 2-Oxobutanoate + Thiamin diphosphate <=> 2-(alpha-Hydroxypropyl)thiamine diphosphate + CO2 (R10996, EC 1.2.4.4). Catalysed by 2-oxoisovalerate dehydrogenase E1 component subunit alpha: MSC49_08730; 2-oxoisovalerate dehydrogenase E1 component subunit beta: pdhB (MSC49_08720).
2-(alpha-Hydroxypropyl)thiamine diphosphate + Enzyme N6-(lipoyl)lysine <=> Enzyme N6-(S-propyldihydrolipoyl)lysine + Thiamin diphosphate (R10997, EC 1.2.4.4). Catalysed by 2-oxoisovalerate dehydrogenase E1 component subunit alpha: MSC49_08730; 2-oxoisovalerate dehydrogenase E1 component subunit beta: pdhB.
Enzyme N6-(S-propyldihydrolipoyl)lysine => Enzyme N6-(dihydrolipoyl)lysine + Propanoyl-CoA. Propanoyl-CoA + Enzyme N6-(dihydrolipoyl)lysine <=> CoA + Enzyme N6-(S-propyldihydrolipoyl)lysine (R10998, EC 2.3.1.168). Catalysed by 2-oxoisovalerate dehydrogenase E2 component (dihydrolipoyl transacylase): MSC49_08710.
Enzyme N6-(dihydrolipoyl)lysine => Enzyme N6-(lipoyl)lysine. Enzyme N6-(dihydrolipoyl)lysine + NAD+ <=> Enzyme N6-(lipoyl)lysine + NADH + H+ (R07618, EC 1.8.1.4). Catalysed by dihydrolipoyl dehydrogenase: lpdA2 (MSC49_07820), lpdA1 (MSC49_17140).
Propanoate <=> Propanoyl-CoA. Acetyl-CoA + Propanoate <=> Acetate + Propanoyl-CoA (R00928, EC 2.8.3.1). Catalysed by propionate CoA-transferase: MSC49_26360.
Propanoate <=> Propanoyl phosphate. ATP + Propanoate <=> ADP + Propanoyl phosphate (R01353, EC 2.7.2.1). Catalysed by acetate kinase: ackA (MSC49_13960).
Propenoyl-CoA => Propanoyl-CoA. Propanoyl-CoA + NADP+ <=> Propenoyl-CoA + NADPH + H+ (R00919, EC 1.3.1.-). Catalysed by acrylyl-CoA reductase (NADPH): MSC49_18440.
Acetyl-CoA => Malonyl-CoA. ATP + Acetyl-CoA + HCO3- <=> ADP + Orthophosphate + Malonyl-CoA (R00742, EC 6.4.1.2). Catalysed by acetyl-CoA carboxylase, biotin carboxylase subunit: accC (MSC49_32540); acetyl-CoA carboxylase carboxyl transferase subunit alpha: accA (MSC49_13670); acetyl-CoA carboxylase carboxyl transferase subunit beta: accD (MSC49_01030); acetyl-CoA carboxylase biotin carboxyl carrier protein: accB (MSC49_32550).
Succinate <=> Succinyl-CoA. ATP + Succinate + CoA <=> ADP + Orthophosphate + Succinyl-CoA (R00405, EC 6.2.1.5). Catalysed by succinyl-CoA synthetase alpha subunit: sucD (MSC49_15150); succinyl-CoA synthetase beta subunit: sucC_2 (MSC49_14320).
(S)-Lactate <=> Lactoyl-CoA. Lactoyl-CoA + Propanoate <=> (S)-Lactate + Propanoyl-CoA (R01449, EC 2.8.3.1). Catalysed by propionate CoA-transferase: MSC49_26360.

Compounds on the reference map, across all species:
Acetyl-CoA; Succinate; Thiamin diphosphate; Malonyl-CoA; Succinyl-CoA; beta-Alanine; Propanoyl-CoA; 2-Oxobutanoate; Glycerone phosphate; Propanoate; (S)-Lactate; 3-Oxopropanoate; (S)-Lactaldehyde; Propanal; Acrylic acid; Methylglyoxal; Propane-1,2-diol; (S)-Methylmalonyl-CoA; Propynoate; Lactoyl-CoA; Propenoyl-CoA; 3-Hydroxypropanoate; (R)-Methylmalonyl-CoA; Methylmalonate; 2-Methylcitrate; beta-Alanyl-CoA; Propanoyl phosphate; (Z)-But-2-ene-1,2,3-tricarboxylate; (2S,3R)-3-Hydroxybutane-1,2,3-tricarboxylate; Hydroxyacetone; 3-Hydroxypropionyl-CoA; Propane-1-ol; Propionyladenylate; 2-Hydroxybutanoic acid; 3-Oxopropionyl-CoA; (S)-Methylmalonate semialdehyde; Enzyme N6-(lipoyl)lysine; Enzyme N6-(dihydrolipoyl)lysine; 2-(alpha-Hydroxypropyl)thiamine diphosphate; Enzyme N6-(S-propyldihydrolipoyl)lysine; 2-Methyl-trans-aconitate

Modules complete in this genome:
Propanoyl-CoA metabolism, propanoyl-CoA => succinyl-CoA (M00741)

Related pathways:
Glycolysis / Gluconeogenesis; Citrate cycle (TCA cycle); Glycine, serine and threonine metabolism; Cysteine and methionine metabolism; Valine, leucine and isoleucine degradation; beta-Alanine metabolism; Pyruvate metabolism; C5-Branched dibasic acid metabolism; Pantothenate and CoA biosynthesis
